Phytohormone action > signalling peptides > CRP (cysteine-rich-peptide) category > EPF/EPFL-peptide activity > EPF-peptide receptor (TMM)
Cucumis sativus L., MapMan bin assignment (PLAZA 5.0)

Identifier: 11.10.2.3.3
Parent bin: Phytohormone action > signalling peptides > CRP (cysteine-rich-peptide) category > EPF/EPFL-peptide activity

Genes assigned to this bin (2):
- CsaV3_4G001720
- CsaV3_6G015660
